Chlorella_variabilis_iAJ526 (ankueken/Upstream_Algorithm): Valine leucine and isoleucine degradationValine leucine and isoleucine biosynthesis
Organism: Chlorella variabilis
6 reactions and 4 genes.

reaction | equation | compartment | EC | gene rule | PMID
BCTA: Branched_chain amino acid aminotransferase | 2 Oxoglutarate + L Isoleucine <-> L Glutamate + 3MOP | cytosol | - | (CHLNCDRAFT_137805) or (CHLNCDRAFT_28349) or (CHLNCDRAFT_52990) or (CHLNCDRAFT_57448) | -
BCTAglu: Branched_chain amino acid aminotransferase | 2 Oxoglutarate + L Leucine <-> L Glutamate + 4MOP | cytosol | - | (CHLNCDRAFT_137805) or (CHLNCDRAFT_28349) or (CHLNCDRAFT_52990) or (CHLNCDRAFT_57448) | -
BCTAgluh: Branched_chain amino acid aminotransferase | 2 Oxoglutarate + L Leucine <-> L Glutamate + 4MOP | chloroplast | - | (CHLNCDRAFT_137805) or (CHLNCDRAFT_28349) or (CHLNCDRAFT_52990) or (CHLNCDRAFT_57448) | -
BCTAh: Branched_chain amino acid aminotransferase | 2 Oxoglutarate + L Isoleucine <-> L Glutamate + 3MOP | chloroplast | 2.6.1.42 | (CHLNCDRAFT_137805) or (CHLNCDRAFT_28349) or (CHLNCDRAFT_52990) or (CHLNCDRAFT_57448) | -
BCTAval: Branched_chain amino acid aminotransferase | 2 Oxoglutarate + L Valine -> L Glutamate + 3 Methyl 2 oxobutanoate | cytosol | - | (CHLNCDRAFT_137805) or (CHLNCDRAFT_28349) or (CHLNCDRAFT_52990) or (CHLNCDRAFT_57448) | -
BCTAvalh: Branched_chain amino acid aminotransferase | 2 Oxoglutarate + L Valine -> L Glutamate + 3 Methyl 2 oxobutanoate | chloroplast | - | (CHLNCDRAFT_137805) or (CHLNCDRAFT_28349) or (CHLNCDRAFT_52990) or (CHLNCDRAFT_57448) | -

Genes: CHLNCDRAFT_137805, CHLNCDRAFT_28349, CHLNCDRAFT_52990, CHLNCDRAFT_57448